# Protein biosynthesis > organelle machinery > plastidial ribosome biogenesis > large ribosomal subunit proteome > component uL10c or uL10m

Organism: Glycine max
Source: MapMan bin assignment (MapMan store resource 533)

Genes assigned to this bin (2):
- glyma.13g155300
- LOC100791748 (50S ribosomal protein L10, chloroplastic)

Identifier: 17.6.2.2.8
Parent bin: Protein biosynthesis > organelle machinery > plastidial ribosome biogenesis > large ribosomal subunit proteome
